Tetrahydrofolate interconversion in Thrips palmi

Class: One-carbon metabolism. Proteins placed by automatic annotation (unreviewed entries).

Member: glycine hydroxymethyltransferase (EC 2.1.2.1). Genes: LOC117649964 (A0A6P8ZV58), LOC117653984 (A0A6P9AES3)
  (6R)-5,10-methylene-5,6,7,8-tetrahydrofolate + glycine + H2O = (6S)-5,6,7,8-tetrahydrofolate + L-serine [RHEA:15481]
Member: methenyltetrahydrofolate cyclohydrolase (EC 3.5.4.9); formate--tetrahydrofolate ligase (EC 6.3.4.3). Genes: LOC117640232 (A0A6P8Y777)
  (6R)-5,10-methenyltetrahydrofolate + H2O = (6R)-10-formyltetrahydrofolate + H(+) [RHEA:23700]
  (6S)-5,6,7,8-tetrahydrofolate + formate + ATP = (6R)-10-formyltetrahydrofolate + ADP + phosphate [RHEA:20221]
Other members. Genes: LOC117653073 (A0A6P9AAE5)
